Organism: Centipeda infelix ATCC 43532. Proteins placed by automatic annotation (unreviewed entries).

Sub-pathway: 5-aminolevulinate from L-glutamyl-tRNA(Glu)
Step 1 of 2: glutamyl-tRNA reductase (EC 1.2.1.70). Genes: hemA (HMPREF9334_00266, G5GLY5)
  (S)-4-amino-5-oxopentanoate + tRNA(Glu) + NADP(+) = L-glutamyl-tRNA(Glu) + NADPH + H(+) [RHEA:12344]
Step 2 of 2: glutamate-1-semialdehyde 2,1-aminomutase (EC 5.4.3.8). Genes: hemL (HMPREF9334_00270, G5GLY9)
  (S)-4-amino-5-oxopentanoate = 5-aminolevulinate [RHEA:14265]

Sub-pathway: coproporphyrinogen-III from 5-aminolevulinate
Step 1 of 4: porphobilinogen synthase (EC 4.2.1.24). Genes: HMPREF9334_00269 (G5GLY8)
  2 5-aminolevulinate = porphobilinogen + 2 H2O + H(+) [RHEA:24064]

Pathway: protoporphyrin-IX biosynthesis (porphyrin-containing compound metabolism) in Centipeda infelix ATCC 43532.
